Methionine Metabolism in Brevibacterium sandarakinum DSM 22082
Subsystem of EMBL GEMs Brevibacterium sandarakinum DSM 22082, a genome-scale metabolic model of Brevibacterium sandarakinum DSM 22082. It holds 19 reactions and 14 genes.
The model file names no subsystems; reactions are grouped by the subsystem or pathway that their identifiers have in BiGG, VMH, KEGG or MetaCyc, so a group may be only a fragment of its pathway.

1. Homoserine O trans acetylase (HSERTA), EC 2.3.1.31
   Acetyl-CoA + L-Homoserine ⇌ CoA + O Acetyl L homoserine  (cytosol)
   Genes: WP_092108263.1

2. O acetylhomoserine  thiol  lyase (AHSERL2), EC 2.5.1.49
   Hydrogen sulfide + O Acetyl L homoserine → Acetate + H+ + L-Homocysteine  (cytosol)
   Genes: WP_092106260.1

3. Adenosylhomocysteinase (AHCi), EC 3.3.1.1
   S-Adenosyl-L-homocysteine + H2O ⇌ Adenosine + L-Homocysteine  (cytosol)
   Genes: WP_092102306.1

4. Homocysteine S-methyltransferase (HCYSMT), EC 2.1.1.10
   S-Adenosyl-L-methionine + L-Homocysteine → S-Adenosyl-L-homocysteine + H+ + L-Methionine  (cytosol)
   Genes: WP_092103190.1 or WP_092103491.1 or WP_092106828.1

5. Cytosine 5 methyltransferase (CYTOM), EC 2.1.1.37
   S-Adenosyl-L-methionine + Cytosine ⇌ S-Adenosyl-L-homocysteine + H+ + 5-Methylcytosine  (cytosol)

6. Methionine adenosyltransferase (METAT), EC 2.5.1.6
   ATP + H2O + L-Methionine → S-Adenosyl-L-methionine + Phosphate + Diphosphate  (cytosol)
   Genes: WP_092108108.1

7. Methionine g lyase (METGL), EC 4.4.1.11
   H2O + L-Methionine → 2-Oxobutanoate + Ammonium + Methanethiol  (cytosol)
   Genes: WP_092108474.1

8. Methionine oxidation (spontaneous) (METOX1s)
   Hydrogen peroxide + L-Methionine → H2O + L-Methionine Sulfoxide  (cytosol)
   Genes: none (spontaneous)

9. L-methionine-S-oxide reductase (METSOXR1), EC 1.8.4.14
   L-Methionine Sulfoxide + Reduced thioredoxin → H2O + L-Methionine + Oxidized thioredoxin  (cytosol)
   Genes: WP_092103288.1 or (WP_092103288.1 and WP_092105158.1) or (WP_092103288.1 and WP_092105268.1)

10. Methionine oxidation 2 (spontaneous) (METOX2s)
   Hydrogen peroxide + L-Methionine → H2O + L-methionine-R-sulfoxide  (cytosol)
   Genes: none (spontaneous)

11. L-methionine-R-sulfoxide reductase (METSOXR2), EC 1.8.4.14
   L-methionine-R-sulfoxide + Reduced thioredoxin → H2O + L-Methionine + Oxidized thioredoxin  (cytosol)
   Genes: WP_092107930.1

12. Methionine synthase (METS), EC 2.1.1.13
   5-Methyltetrahydrofolate + L-Homocysteine → H+ + L-Methionine + 5,6,7,8-Tetrahydrofolate  (cytosol)
   Genes: WP_092106828.1

13. Metb1 (METB1), EC 2.5.1.48
   L-Cysteine + O Acetyl L homoserine → Acetate + L-Cystathionine + H+  (cytosol)
   Genes: WP_092106260.1

14. Cystathionine g lyase (CYSTGL), EC 4.4.1.1
   L-Cystathionine + H2O → 2-Oxobutanoate + L-Cysteine + Ammonium  (cytosol)
   Genes: WP_092106260.1

15. O-succinylhomoserine lyase (L-cysteine) (SHSL1), EC 2.5.1.48
   L-Cysteine + O-Succinyl-L-homoserine → L-Cystathionine + H+ + Succinate  (cytosol)
   Genes: WP_092106260.1

16. Cystathionine b-lyase (CYSTL), EC 4.4.1.8
   L-Cystathionine + H2O → L-Homocysteine + Ammonium + Pyruvate  (cytosol)
   Genes: WP_092102957.1 or WP_092106260.1 or WP_092109649.1

17. Homoserine O-succinyltransferase (HSST), EC 2.3.1.46
   L-Homoserine + Succinyl-CoA → CoA + O-Succinyl-L-homoserine  (cytosol)

18. O-succinylhomoserine lyase (H2S) (SHSL2r), EC 2.5.1.48
   Hydrogen sulfide + O-Succinyl-L-homoserine → H+ + L-Homocysteine + Succinate  (cytosol)
   Genes: WP_092106260.1

19. O succinylhomoserine lyase  elimination   reversible (SHSL4r), EC 4.2.99.9
   H2O + O-Succinyl-L-homoserine → 2-Oxobutanoate + H+ + Ammonium + Succinate  (cytosol)
   Genes: WP_092106260.1